Organism: Musa acuminata
Source: MapMan bin assignment (PLAZA 5.0)

Choline monooxygenase (1):
Ma07_g21070

Betaine-aldehyde dehydrogenase (1):
Ma09_g15520

MapMan bin: Secondary metabolism > betaines > glycinebetaine biosynthesis
Identifier: 9.3.1
Parent bin: Secondary metabolism > betaines
Child terms with annotated genes: Secondary metabolism > betaines > glycinebetaine biosynthesis > choline monooxygenase (1); Secondary metabolism > betaines > glycinebetaine biosynthesis > betaine-aldehyde dehydrogenase (1)
